Selenocompound metabolism - Chloroflexus aggregans
KEGG pathway cag00450
Organism: Chloroflexus aggregans (Prokaryotes > Bacteria > Chloroflexota > Chloroflexus)
Projected from a reference pathway through KEGG orthologs, so not all of it need apply to this organism.
Class: Metabolism > Metabolism of other amino acids

Reactions:
  L-Selenocysteine => L-Alanine + Hydrogen selenide. L-Selenocysteine + Reduced acceptor <=> Hydrogen selenide + L-Alanine + Acceptor (R03599, EC 4.4.1.16). Catalysed by cysteine desulfurase / selenocysteine lyase: Cagg_0958.
  Selenate => Adenylyl selenate. ATP + Selenate <=> Diphosphate + Adenylyl selenate (R04929, EC 2.7.7.4). Catalysed by sulfate adenylyltransferase: Cagg_1550.
  L-Selenocysteine => L-Selenocystathionine. O-Phosphorylhomoserine + L-Selenocysteine <=> L-Selenocystathionine + Orthophosphate (R04944, EC 2.5.1.48). Catalysed by cystathionine gamma-synthase: Cagg_1948.
  Selenohomocysteine => L-Selenomethionine. Selenohomocysteine + 5-Methyltetrahydropteroyltri-L-glutamate <=> L-Selenomethionine + Tetrahydropteroyltri-L-glutamate (R09365, EC 2.1.1.13). Catalysed by 5-methyltetrahydrofolate--homocysteine methyltransferase: Cagg_0032.
  L-Selenomethionine => Methaneselenol. L-Selenomethionine + H2O <=> Methaneselenol + Ammonia + 2-Oxobutanoate (R04770, EC 4.4.1.11). Catalysed by methionine-gamma-lyase: Cagg_0621.
  L-Selenomethionine => Selenomethionyl-tRNA(Met). ATP + L-Selenomethionine + tRNA(Met) <=> AMP + Diphosphate + Selenomethionyl-tRNA(Met) (R04773, EC 6.1.1.10). Catalysed by methionyl-tRNA synthetase: Cagg_0976.
  L-Selenocysteine => L-Selenocystathionine. O-Succinyl-L-homoserine + L-Selenocysteine <=> L-Selenocystathionine + Succinate (R04946, EC 2.5.1.48). Catalysed by cystathionine gamma-synthase: Cagg_1948.
  Selenite => Hydrogen selenide. Hydrogen selenide + 3 NADP+ + 3 H2O <=> Selenite + 3 NADPH + 5 H+ (R03596, EC 1.8.1.9). Catalysed by thioredoxin reductase (NADPH): Cagg_2685.
  Methylselenic acid => Methaneselenol. 2 NADPH + 2 H+ + Methylselenic acid <=> 2 NADP+ + 2 H2O + Methaneselenol (R09372, EC 1.8.1.9). Catalysed by thioredoxin reductase (NADPH): Cagg_2685.
